Pyrimidine metabolism - Methanohalophilus portucalensis
KEGG pathway mpot00240
Organism: Methanohalophilus portucalensis (Prokaryotes > Archaea > Methanobacteriota > Methanohalophilus)
Projected from a reference pathway through KEGG orthologs, so not all of it need apply to this organism.
Class: Metabolism > Nucleotide metabolism

De novo pyrimidine biosynthesis, glutamine (+ PRPP) => UMP (module M00051, complete in this genome):
(1) L-Glutamine => Carbamoyl phosphate. 2 ATP + L-Glutamine + HCO3- + H2O <=> 2 ADP + Orthophosphate + L-Glutamate + Carbamoyl phosphate (R00575, EC 6.3.5.5). Catalysed by carbamoyl-phosphate synthase large subunit: BKM01_08600; carbamoyl-phosphate synthase small subunit: BKM01_08605.
(2) Carbamoyl phosphate => N-Carbamoyl-L-aspartate. Carbamoyl phosphate + L-Aspartate <=> Orthophosphate + N-Carbamoyl-L-aspartate (R01397, EC 2.1.3.2). Catalysed by aspartate carbamoyltransferase catalytic subunit: BKM01_03685; aspartate carbamoyltransferase regulatory subunit: BKM01_03690.
(3) N-Carbamoyl-L-aspartate <=> (S)-Dihydroorotate. (S)-Dihydroorotate + H2O <=> N-Carbamoyl-L-aspartate (R01993, EC 3.5.2.3). Catalysed by dihydroorotase: BKM01_09025.
(4) (S)-Dihydroorotate <=> Orotate. (S)-Dihydroorotate + NAD+ <=> Orotate + H+ + NADH (R01869, EC 1.3.1.14). Catalysed by dihydroorotate dehydrogenase electron transfer subunit: BKM01_01640, BKM01_02625; dihydroorotate dehydrogenase (NAD+) catalytic subunit: BKM01_02630.
(5) Orotate + 5-Phospho-alpha-D-ribose 1-diphosphate <=> Orotidine 5'-phosphate. Orotidine 5'-phosphate + Diphosphate <=> Orotate + 5-Phospho-alpha-D-ribose 1-diphosphate (R01870, EC 2.4.2.10). Catalysed by orotate phosphoribosyltransferase: BKM01_08050.
(6) Orotidine 5'-phosphate => UMP. Orotidine 5'-phosphate <=> UMP + CO2 (R00965, EC 4.1.1.23). Catalysed by orotidine-5'-phosphate decarboxylase: BKM01_03055.

Pyrimidine ribonucleotide biosynthesis, UMP => UDP/UTP,CDP/CTP (module M00052, complete in this genome):
(1) UMP <=> UDP. ATP + UMP <=> ADP + UDP (R00158, EC 2.7.4.22). Catalysed by uridylate kinase: BKM01_05530.
(2) UDP <=> UTP. ATP + UDP <=> ADP + UTP (R00156, EC 2.7.4.6). Catalysed by nucleoside-diphosphate kinase: BKM01_09115.
(3) UTP => CTP. ATP + UTP + Ammonia <=> ADP + Orthophosphate + CTP (R00571, EC 6.3.4.2). Catalysed by CTP synthase: BKM01_01895. Alternatively: ATP + UTP + L-Glutamine + H2O <=> ADP + Orthophosphate + CTP + L-Glutamate (R00573, EC 6.3.4.2). Catalysed by CTP synthase: BKM01_01895.
(4) CTP <=> CDP. ATP + CDP <=> ADP + CTP (R00570, EC 2.7.4.6). Catalysed by nucleoside-diphosphate kinase: BKM01_09115.

Pyrimidine deoxyribonucleotide biosynthesis, UDP => dTTP (module M00938, partly present):
(1) UDP => dUDP. dUDP + Thioredoxin disulfide + H2O <=> Thioredoxin + UDP (R02018, EC 1.17.4.1). Catalysed by ribonucleoside-diphosphate reductase alpha chain: BKM01_00630.
(2) dUDP <=> dUTP. ATP + dUDP <=> ADP + dUTP (R02331, EC 2.7.4.6). Catalysed by nucleoside-diphosphate kinase: BKM01_09115.
(3) dUTP => dUMP. dUTP + H2O <=> dUMP + Diphosphate (R02100, EC 3.6.1.23). Catalysed by dUTP diphosphatase: BKM01_09845.
(4) dUMP => dTMP. dUMP + 5,10-Methylenetetrahydrofolate <=> Dihydrofolate + dTMP (R02101, EC 2.1.1.45). Catalysed by thymidylate synthase: BKM01_07880.
(5) dTMP => dTDP. ATP + dTMP <=> ADP + dTDP (R02094, EC 2.7.4.9). Catalysed by dTMP kinase: BKM01_10125.
(6) dTDP <=> dTTP. ATP + dTDP <=> ADP + dTTP (R02093, EC 2.7.4.6). Catalysed by nucleoside-diphosphate kinase: BKM01_09115.

Deoxyribonucleotide biosynthesis, ADP/GDP/CDP/UDP => dATP/dGTP/dCTP/dUTP (module M00053, partly present):
(1) ADP => dADP. dADP + Thioredoxin disulfide + H2O <=> Thioredoxin + ADP (R02017, EC 1.17.4.1). Catalysed by ribonucleoside-diphosphate reductase alpha chain: BKM01_00630.
(2) dADP => dATP. ATP + dADP <=> ADP + dATP (R01137, EC 2.7.4.6). Catalysed by nucleoside-diphosphate kinase: BKM01_09115.
(3) New starting compound: GDP => dGDP. dGDP + Thioredoxin disulfide + H2O <=> GDP + Thioredoxin (R02019, EC 1.17.4.1). Catalysed by ribonucleoside-diphosphate reductase alpha chain: BKM01_00630.
(4) dGDP => dGTP. ATP + dGDP <=> ADP + dGTP (R01857, EC 2.7.4.6). Catalysed by nucleoside-diphosphate kinase: BKM01_09115.
(5) New starting compound: CDP => dCDP. dCDP + Thioredoxin disulfide + H2O <=> Thioredoxin + CDP (R02024, EC 1.17.4.1). Catalysed by ribonucleoside-diphosphate reductase alpha chain: BKM01_00630.
(6) dCDP <=> dCTP. ATP + dCDP <=> ADP + dCTP (R02326, EC 2.7.4.6). Catalysed by nucleoside-diphosphate kinase: BKM01_09115.
(7) New starting compound: UDP => dUDP. Reaction R02018 (BKM01_00630), as in step 1 of module M00938.
(8) dUDP <=> dUTP. Reaction R02331 (BKM01_09115), as in step 2 of module M00938.

Further reactions:
  UMP => Uridine. UMP + H2O <=> Uridine + Orthophosphate (R00963, EC 3.1.3.5). Catalysed by 5'/3'-nucleotidase: BKM01_06835.
  UMP => Uracil. UMP + Orthophosphate <=> Uracil + D-Ribose 1,5-bisphosphate (R10838, EC 2.4.2.57). Catalysed by AMP phosphorylase: BKM01_03400.
  dUMP => dUDP. ATP + dUMP <=> ADP + dUDP (R02098, EC 2.7.4.9). Catalysed by dTMP kinase: BKM01_10125.
  dUMP => Deoxyuridine. dUMP + H2O <=> Deoxyuridine + Orthophosphate (R02102, EC 3.1.3.5). Catalysed by 5'/3'-nucleotidase: BKM01_06835.
  dTMP => Thymidine. dTMP + H2O <=> Thymidine + Orthophosphate (R01569, EC 3.1.3.5). Catalysed by 5'/3'-nucleotidase: BKM01_06835.
  UTP => dUTP. UTP + Formate <=> dUTP + CO2 + H2O (R11635, EC 1.1.98.6). Catalysed by ribonucleoside-triphosphate reductase (formate): BKM01_06485.
  Cytosine => Uracil. Cytosine + H2O <=> Uracil + Ammonia (R00974, EC 3.5.4.1). Catalysed by cytosine/creatinine deaminase: BKM01_07505.
  Cytidine => CMP. ATP + Cytidine <=> ADP + CMP (R00513, EC 2.7.1.213). Catalysed by nucleoside kinase: BKM01_08295.
  CMP => Cytidine. CMP + H2O <=> Cytidine + Orthophosphate (R00511, EC 3.1.3.5). Catalysed by 5'/3'-nucleotidase: BKM01_06835.
  CMP <=> CDP. ATP + CMP <=> ADP + CDP (R00512, EC 2.7.4.25). Catalysed by CMP/dCMP kinase: BKM01_03225.
  CMP => Cytosine. CMP + Orthophosphate <=> Cytosine + D-Ribose 1,5-bisphosphate (R10837, EC 2.4.2.57). Catalysed by AMP phosphorylase: BKM01_03400.
  dCMP => dUMP. dCMP + H2O <=> dUMP + Ammonia (R01663, EC 3.5.4.12). Catalysed by dCMP deaminase: BKM01_05970.
  dCMP => Deoxycytidine. dCMP + H2O <=> Deoxycytidine + Orthophosphate (R01664, EC 3.1.3.5). Catalysed by 5'/3'-nucleotidase: BKM01_06835.
  dCMP <=> dCDP. ATP + dCMP <=> ADP + dCDP (R01665, EC 2.7.4.25). Catalysed by CMP/dCMP kinase: BKM01_03225.
  2'-Deoxy-5-hydroxymethylcytidine-5'-diphosphate => 2'-Deoxy-5-hydroxymethylcytidine-5'-triphosphate. 2'-Deoxy-5-hydroxymethylcytidine-5'-diphosphate + ATP <=> 2'-Deoxy-5-hydroxymethylcytidine-5'-triphosphate + ADP (R00139, EC 2.7.4.6). Catalysed by nucleoside-diphosphate kinase: BKM01_09115.
  CTP => dCTP. CTP + Formate <=> dCTP + CO2 + H2O (R11636, EC 1.1.98.6). Catalysed by ribonucleoside-triphosphate reductase (formate): BKM01_06485.
  5-Methylcytosine => Thymine. 5-Methylcytosine + H2O <=> Thymine + Ammonia (R01411, EC 3.5.4.1). Catalysed by cytosine/creatinine deaminase: BKM01_07505.
  3'-UMP => Uridine. 3'-UMP + H2O <=> Uridine + Orthophosphate (R01877, EC 3.1.3.6). Catalysed by 5'/3'-nucleotidase: BKM01_06835.
  3'-CMP => Cytidine. 3'-CMP + H2O <=> Cytidine + Orthophosphate (R02370, EC 3.1.3.6). Catalysed by 5'/3'-nucleotidase: BKM01_06835.

Modules complete in this genome:
  De novo pyrimidine biosynthesis, glutamine (+ PRPP) => UMP (M00051)
  Pyrimidine ribonucleotide biosynthesis, UMP => UDP/UTP,CDP/CTP (M00052)
  Pentose bisphosphate pathway (nucleoside degradation), archaea, nucleoside/NMP => 3-PGA/glycerone phosphate (M00968)
